Pathway: Amino sugar and nucleotide sugar metabolism - Halanaeroarchaeum sp. HSR-CO
KEGG pathway hahs00520
Organism: Halanaeroarchaeum sp. HSR-CO (Prokaryotes > Archaea > Methanobacteriota > Halanaeroarchaeum)
The steps and any description are KEGG's general ones. This genome's genes are matched to them by orthology.
Class: Metabolism > Glycan biosynthesis and metabolism

UDP-GlcNAc biosynthesis, prokaryotes, Fru-6P => UDP-GlcNAc (module M00909, partly present)
(1) D-Fructose 6-phosphate => D-Glucosamine 6-phosphate. L-Glutamine + D-Fructose 6-phosphate <=> L-Glutamate + D-Glucosamine 6-phosphate (R00768, EC 2.6.1.16). Catalysed by glutamine---fructose-6-phosphate transaminase (isomerizing): glmS (HSRCO_1682), glmS2 (HSRCO_1830).
(2) D-Glucosamine 6-phosphate <=> alpha-D-Glucosamine 1-phosphate. Reaction R02060. No gene is listed for this step.
(3) alpha-D-Glucosamine 1-phosphate => N-Acetyl-alpha-D-glucosamine 1-phosphate. Acetyl-CoA + alpha-D-Glucosamine 1-phosphate <=> CoA + N-Acetyl-alpha-D-glucosamine 1-phosphate (R05332, EC 2.3.1.157). Catalysed by UDP-N-acetylglucosamine diphosphorylase / glucose-1-phosphate thymidylyltransferase / UDP-N-acetylgalactosamine diphosphorylase / glucosamine-1-phosphate N-acetyltransferase / galactosamine-1-phosphate N-acetyltransferase: gcd1-2 (HSRCO_1680), gcd1-3 (HSRCO_1828).
(4) N-Acetyl-alpha-D-glucosamine 1-phosphate => UDP-N-acetyl-alpha-D-glucosamine. UTP + N-Acetyl-alpha-D-glucosamine 1-phosphate <=> Diphosphate + UDP-N-acetyl-alpha-D-glucosamine (R00416, EC 2.7.7.23). Catalysed by UDP-N-acetylglucosamine diphosphorylase / glucose-1-phosphate thymidylyltransferase / UDP-N-acetylgalactosamine diphosphorylase / glucosamine-1-phosphate N-acetyltransferase / galactosamine-1-phosphate N-acetyltransferase: gcd1-2, gcd1-3.

UDP-GalNAc biosynthesis, Fru-6P => UDP-GalNAc (module M01002, partly present)
(1) D-Fructose 6-phosphate => D-Glucosamine 6-phosphate. Reaction R00768 (glmS, glmS2), as in step 1 of module M00909.
(2) D-Glucosamine 6-phosphate <=> D-Galactosamine 6-phosphate. Reaction R12220. No gene is listed for this step.
(3) D-Galactosamine 6-phosphate <=> alpha-D-Galactosamine 1-phosphate. Reaction R12221. No gene is listed for this step.
(4) alpha-D-Galactosamine 1-phosphate => N-Acetyl-alpha-D-galactosamine 1-phosphate. Acetyl-CoA + alpha-D-Galactosamine 1-phosphate <=> CoA + N-Acetyl-alpha-D-galactosamine 1-phosphate (R12242, EC 2.3.1.276). Catalysed by UDP-N-acetylglucosamine diphosphorylase / glucose-1-phosphate thymidylyltransferase / UDP-N-acetylgalactosamine diphosphorylase / glucosamine-1-phosphate N-acetyltransferase / galactosamine-1-phosphate N-acetyltransferase: gcd1-2, gcd1-3.
(5) N-Acetyl-alpha-D-galactosamine 1-phosphate <=> UDP-N-acetyl-D-galactosamine. UTP + N-Acetyl-alpha-D-galactosamine 1-phosphate <=> Diphosphate + UDP-N-acetyl-D-galactosamine (R10183, EC 2.7.7.83). Catalysed by UDP-N-acetylglucosamine diphosphorylase / glucose-1-phosphate thymidylyltransferase / UDP-N-acetylgalactosamine diphosphorylase / glucosamine-1-phosphate N-acetyltransferase / galactosamine-1-phosphate N-acetyltransferase: gcd1-2, gcd1-3.

UDP-Xyl/L-Ara biosynthesis, UDP-Glc => UDP-Xyl => UDP-L-Ala (module M00997, partly present)
(1) UDP-glucose => UDP-glucuronate. UDP-glucose + H2O + 2 NAD+ <=> UDP-glucuronate + 2 NADH + 2 H+ (R00286, EC 1.1.1.22). Catalysed by UDPglucose 6-dehydrogenase: ugd (HSRCO_1792).
(2) UDP-glucuronate => UDP-D-xylose. UDP-glucuronate <=> UDP-D-xylose + CO2 (R01384, EC 4.1.1.35). Catalysed by UDP-glucuronate decarboxylase: wcaG6 (HSRCO_1847).
(3) UDP-D-xylose <=> UDP-L-arabinose. Reaction R01473. No gene is listed for this step.

GDP-Man biosynthesis, Man => GDP-Man (module M01015, partly present)
(1) D-Mannose => D-Mannose 6-phosphate. Reaction R01326. No gene is listed for this step.
(2) D-Mannose 6-phosphate <=> D-Mannose 1-phosphate (R01818, EC 5.4.2.8). Catalysed by phosphomannomutase / phosphoglucomutase: manB (HSRCO_0204).
(3) D-Mannose 1-phosphate <=> GDP-mannose. GTP + D-Mannose 1-phosphate <=> Diphosphate + GDP-mannose (R00885, EC 2.7.7.13). Catalysed by mannose-1-phosphate guanylyltransferase: manC (HSRCO_0230).

Further reactions
- alpha-D-Glucose 6-phosphate <=> D-Glucose 1-phosphate. D-Glucose 1-phosphate <=> alpha-D-Glucose 6-phosphate (R00959, EC 5.4.2.2). Catalysed by phosphomannomutase / phosphoglucomutase: manB.
- UDP-glucose <=> UDP-alpha-D-galactose (R00291, EC 5.1.3.2). Catalysed by UDP-glucose 4-epimerase: wcaG4 (HSRCO_1391), wcaG5 (HSRCO_1700), wcaG7 (HSRCO_1919).
- alpha-D-Glucose 6-phosphate <=> beta-D-Fructose 6-phosphate (R02740, EC 5.3.1.9). Catalysed by glucose-6-phosphate isomerase: pgi (HSRCO_0250).
- alpha-D-Glucose 6-phosphate <=> D-Fructose 6-phosphate (R13199, EC 5.3.1.9). Catalysed by glucose-6-phosphate isomerase: pgi.
- D-Glucose 1-phosphate => dTDP-glucose. dTTP + D-Glucose 1-phosphate <=> Diphosphate + dTDP-glucose (R02328, EC 2.7.7.24). Catalysed by glucose-1-phosphate thymidylyltransferase: gcd1 (HSRCO_1029), gcd1-4 (HSRCO_1829), rfbA (HSRCO_1848), rfbA2 (HSRCO_1855); UDP-N-acetylglucosamine diphosphorylase / glucose-1-phosphate thymidylyltransferase / UDP-N-acetylgalactosamine diphosphorylase / glucosamine-1-phosphate N-acetyltransferase / galactosamine-1-phosphate N-acetyltransferase: gcd1-2, gcd1-3.

Compounds on the reference map, across all species
UDP-glucose; D-Glucose; UDP-N-acetyl-alpha-D-glucosamine; UDP-alpha-D-galactose; D-Fructose 6-phosphate; D-Fructose; GDP-mannose; D-Glucose 1-phosphate; N-Acetyl-D-glucosamine; D-Mannose; UDP-glucuronate; D-Xylose; UDP-D-xylose; D-Glucuronate; UDP-N-acetyl-D-galactosamine; D-Arabinose; L-Arabinose; alpha-D-Glucose; D-Mannose 6-phosphate; GDP-L-fucose; D-Glucosamine; D-Galacturonate; D-Glucosamine 6-phosphate; N-Acetyl-D-glucosamine 6-phosphate; GDP-glucose; alpha-D-Galactose 1-phosphate; Chitin; ADP-glucose; CDP-glucose; UDP-D-galacturonate; D-Mannose 1-phosphate; N-Acetyl-D-mannosamine; alpha-D-Glucose 6-phosphate; Pectin; Chitosan; dTDP-glucose; UDP-L-arabinose; GDP-D-mannuronate; alpha-D-Galactose; L-Fucose; UDP-N-acetylmuramate; N-Acetyl-D-galactosamine; UDP-N-acetyl-D-mannosamine; UDP-apiose; Chitobiose; D-Galactosamine; GDP-L-galactose; 1,4-beta-D-Xylan; Arabinan; N-Acetylmuramate; L-Fucose 1-phosphate; UDP-alpha-D-galactofuranose; alpha-D-Xylose 1-phosphate; beta-L-Arabinose 1-phosphate; 1-Phospho-alpha-D-galacturonate; N-Acetyl-D-mannosamine 6-phosphate; N-Acetyl-alpha-D-glucosamine 1-phosphate; UDP-N-acetyl-3-(1-carboxyvinyl)-D-glucosamine; D-Glucuronate 1-phosphate; D-Glucosaminide; alpha-D-Glucosamine 1-phosphate; N-Acetyl-D-galactosamine 6-phosphate; D-Galactosamine 6-phosphate; UDP-6-sulfoquinovose; GDP-L-gulose; alpha-D-Arabinopyranose 1-phosphate; N-Acetylmuramic acid 6-phosphate; GDP-D-arabinopyranose; N-Acetyl-alpha-D-galactosamine 1-phosphate; UDP-L-arabinofuranose; 1,6-Anhydro-N-acetyl-beta-muramate; N-Acetylmuramic acid alpha-1-phosphate; alpha-D-Galactosamine 1-phosphate

Related pathways
- Glycolysis / Gluconeogenesis; Pentose and glucuronate interconversions; Fructose and mannose metabolism; Galactose metabolism; Ascorbate and aldarate metabolism; Starch and sucrose metabolism; Streptomycin biosynthesis; Polyketide sugar unit biosynthesis; Acarbose and validamycin biosynthesis; Biosynthesis of various nucleotide sugars
